Gut microbiome atlas model msp_1905: Alanine, aspartate and glutamate metabolism
Organism: unclassified Clostridiales 4 (metagenomic species pangenome msp_1905)
10 reactions.
The model file names no subsystems; reactions are grouped by the subsystem or pathway that their identifiers have in BiGG, VMH, KEGG or MetaCyc, so a group may be only a fragment of its pathway.

reaction | equation | compartment | EC | gene rule | PMID
L-Glutamate:NADP+ oxidoreductase (transaminating) | NADPH + 2-Oxoglutarate + L-Glutamine + H+ => NADP + 2 L-Glutamate | cytosol | 1.4.1.13 | - | -
L-Glutamate 1-carboxy-lyase | L-Glutamate + H+ => CO2 + GABA | cytosol | 4.1.1.15, 4.1.1.19 | - | -
4-Aminobutanoate:2-oxoglutarate aminotransferase | 2-Oxoglutarate + GABA <=> L-Glutamate + 4-Oxobutanoate | cytosol | 2.6.1.19 | - | -
L-Aspartate:2-oxoglutarate aminotransferase | 2-Oxoglutarate + L-Aspartate <=> L-Glutamate + Oxaloacetate | cytosol | 2.6.1.1 | - | -
L-Glutamate:NAD+ oxidoreductase (deaminating) | NADH + NH3 + 2-Oxoglutarate + H+ => H2O + NAD + L-Glutamate | cytosol | 1.4.1.2, 1.4.1.3, 1.4.1.4 | - | -
L-Glutamate:NADP+ oxidoreductase (deaminating) | NADPH + NH3 + 2-Oxoglutarate + H+ => H2O + NADP + L-Glutamate | cytosol | 1.4.1.3, 1.4.1.4 | - | -
L-Glutamine amidohydrolase | H2O + L-Glutamine => NH3 + L-Glutamate | cytosol | 3.5.1.2, 3.5.1.38, 6.3.5.5 | - | -
L-Aspartic acid:oxygen oxidoreductase (deaminating) | H2O + O2 + L-Aspartate => NH3 + H2O2 + Oxaloacetate | cytosol | 1.4.3.2, 1.4.3.16 | - | -
L-Aspartate:ammonia ligase (AMP-forming) | ATP + NH3 + L-Aspartate => PPi + AMP + L-Asparagine | cytosol | 6.3.1.1 | - | -
L-Glutamine:D-fructose-6-phosphate aminotransferase (hexose | L-Glutamine + D-fructose-6-phosphate => L-Glutamate + D-Glucosamine phosphate | cytosol | 2.6.1.16 | - | -